(S)-3-hydroxy-3-methylglutaryl-CoA degradation in Zasmidium cellare ATCC 36951

Class: Metabolic intermediate metabolism. Proteins placed by automatic annotation (unreviewed entries).

Sub-pathway: acetoacetate from (S)-3-hydroxy-3-methylglutaryl-CoA
Step 1 of 1: hydroxymethylglutaryl-CoA lyase (EC 4.1.3.4). Genes: M409DRAFT_28164 (A0A6A6C3E5), M409DRAFT_24892 (A0A6A6CD70), M409DRAFT_35451 (A0A6A6D0M9)
  (3S)-3-hydroxy-3-methylglutaryl-CoA = acetoacetate + acetyl-CoA [RHEA:24404]
